GDP-L-fucose biosynthesis via de novo pathway in Iningainema tapete BLCC-T55

Class: Nucleotide-sugar biosynthesis. Proteins placed by automatic annotation (unreviewed entries).

Sub-pathway: GDP-L-fucose from GDP-alpha-D-mannose
Step 2 of 2: GDP-L-fucose synthase (EC 1.1.1.271). Genes: fcl (ICL16_29335, A0A8J7C7R7)
  GDP-beta-L-fucose + NADP(+) = GDP-4-dehydro-alpha-D-rhamnose + NADPH + H(+) [RHEA:18885]
